Organism: Solanum lycopersicum
Source: MapMan bin assignment (PLAZA 5.0)

Genes assigned to this bin (1):
- LOC101259087 (COP9 signalosome complex subunit 6a)

MapMan bin: Protein homeostasis > ubiquitin-proteasome system > ubiquitin-fold protein deconjugation > RUB deconjugation > COP9 signalosome complex > component CSN6
Identifier: 19.2.3.3.1.6
Parent bin: Protein homeostasis > ubiquitin-proteasome system > ubiquitin-fold protein deconjugation > RUB deconjugation > COP9 signalosome complex
